Protein homeostasis > ubiquitin-proteasome system > 26S proteasome > 19S regulatory particle > ATPase components > regulatory component RPT3
Oryza sativa ssp. indica, MapMan bin assignment (PLAZA 5.0)

Identifier: 19.2.5.2.1.3
Parent bin: Protein homeostasis > ubiquitin-proteasome system > 26S proteasome > 19S regulatory particle > ATPase components

Genes assigned to this bin (1):
- OsR498G0203583700.01
